7,8-dihydroneopterin triphosphate biosynthesis in Sylvia borin

Class: Cofactor biosynthesis. Proteins placed by automatic annotation (unreviewed entries).

Sub-pathway: 7,8-dihydroneopterin triphosphate from GTP
Step 1 of 1: GTP cyclohydrolase I (EC 3.5.4.16). Genes: Gch1 (SYLBOR_R04095, A0A7L1FFF5)
  GTP + H2O = 7,8-dihydroneopterin 3'-triphosphate + formate + H(+) [RHEA:17473]
